One CAZy family.
Activities in Family: : Raffinose oxidase (EC 1.1.3.-); Alcohol oxidase (EC 1.1.3.13); 5-(hydroxymethyl)furfural oxidase (EC 1.1.3.47); Aryl alcohol oxidase (EC 1.1.3.7); Galactose oxidase (EC 1.1.3.9); D-glyceraldehyde oxidase (EC 1.2.3.-); Glyoxal oxidase (EC 1.2.3.15);
Activities in Sub Family: No known activity in this subfamily.

Characterized enzymes:
alcohol oxidase (CglAlcOx; CGGC5_13025) (CglAlcOx), EC 1.1.3.13 - Colletotrichum fructicola Nara gc5; GenBank ELA25906.1; UniProt L2FIQ2
alcohol oxidase (CgrAlcOX; GLRG_05590), EC 1.1.3.13 - Colletotrichum graminicola M1.001; GenBank EFQ30446.1; UniProt E3QHV8; PDB 5C86, 5C92
raffinose oxidase (CgRaOx; GLRG_11847); also active on melibiose, EC 1.1.3.- - Colletotrichum graminicola M1.001; GenBank EFQ36699.1; UniProt E3R0R1
aryl alcohol oxidase / 5-(hydroxymethyl)furfural oxidase (AAO; CgrAAO; GLRG_02805), EC 1.1.3.7, 1.1.3.47 - Colletotrichum graminicola M1.001; GenBank EFQ27661.1; UniProt E3Q9X3; PDB 6RYV, 6RYW, 6RYX, 6STX
alcohol oxidase (ChAlcOX; CH63R_11962), EC 1.1.3.13 - Colletotrichum higginsianum IMI 349063; GenBank OBR05259.1; UniProt H1W3M0
galactose oxidase (GaoA;GaO), EC 1.1.3.9 - Fusarium graminearum; GenBank AAO95371.1; UniProt P0CS93, Q01745; PDB 1GOF, 1GOG, 1GOH, 1K3I, 1T2X, 2EIB, 2EIC, 2EID, 2EIE, 2JKX, 2VZ1, 2VZ3, 2WQ8, 6XLR, 6XLS, 6XLT, 8TX5, 8TX6
galactose 6-oxidase (GalOx; GaoA; FgrGalOx), EC 1.1.3.9 - Fusarium oxysporum G12; GenBank AHA90705.1; UniProt V5NQ89
galactose oxidase (GaoA), EC 1.1.3.9 - Fusarium sambucinum MA1886; GenBank AIR07394.1; UniProt A0A089QAB6
galactose oxidase (GaoB), EC 1.1.3.9 - Fusarium subglutinans UnB 379; GenBank ADG08187.1; UniProt E7CHE7
galactose oxidase (GaoB), EC 1.1.3.9 - Fusarium verticillioides CML 767; GenBank ADG08188.1; UniProt E7CHE8
alcohol oxidase (PoAlcOX; MGG_10878), EC 1.1.3.13 - Pyricularia oryzae 70-15; GenBank XP_003719369.1; UniProt G4NG45

The entry described above is Auxiliary Activity family AA5_2.